One subsystem of EMBL GEMs Verminephrobacter aporrectodeae subsp tuberculatae At4, a genome-scale metabolic model of Verminephrobacter aporrectodeae subsp tuberculatae At4: 18 reactions and 23 genes.
The model file names no subsystems; reactions are grouped by the subsystem or pathway that their identifiers have in BiGG, VMH, KEGG or MetaCyc, so a group may be only a fragment of its pathway.

1. 3-hydroxyisobutyryl-CoA hydrolase, EC 3.1.2.4
   H2O + (S)-3-Hydroxyisobutyryl-CoA → CoA + H+ + 3-Hydroxy-2-methylpropanoate  (cytosol)
   Genes: WP_010105038.1

2. 3-hydroxyisobutyrate dehydrogenase, EC 1.1.1.35
   NAD+ + 3-Hydroxy-2-methylpropanoate → H+ + NADH + (S)-Methylmalonate semialdehyde  (cytosol)
   Genes: WP_010102703.1 or WP_010107987.1

3. Acetolactate synthase, EC 2.2.1.6
   H+ + 2 Pyruvate → (S)-2-Acetolactate + CO2  (cytosol)
   Genes: WP_010099703.1 and WP_010099704.1

4. Ketol-acid reductoisomerase (2,3-dihydroxy-3-methylbutanoate), EC 1.1.1.86
   (R)-2,3-Dihydroxy-3-methylbutanoate + NADP+ ⇌ (S)-2-Acetolactate + H+ + NADPH  (cytosol)
   Genes: WP_010099702.1

5. Acyl CoA dehydrogenase  isobutyryl CoA, EC 1.3.99.2
   O2 + 2 Isobutyryl-CoA → 2 H2O + 2 2-Methylprop-2-enoyl-CoA  (cytosol)
   Genes: WP_010101018.1 or WP_010102699.1

6. Dihydroxy-acid dehydratase (2,3-dihydroxy-3-methylbutanoate), EC 4.2.1.9
   (R)-2,3-Dihydroxy-3-methylbutanoate → 3-Methyl-2-oxobutanoate + H2O  (cytosol)
   Genes: WP_010100800.1 or WP_010100810.1 or WP_010104700.1 or WP_010110126.1 or WP_010110289.1

7. 2-isopropylmalate synthase, EC 2.3.3.13
   3-Methyl-2-oxobutanoate + Acetyl-CoA + H2O → 3-Carboxy-3-hydroxy-4-methylpentanoate + CoA + H+  (cytosol)
   Genes: WP_010100749.1 or WP_010101554.1

8. 2-isopropylmalate hydratase, EC 4.2.1.33
   2-Isopropylmaleate + H2O ⇌ 3-Carboxy-3-hydroxy-4-methylpentanoate  (cytosol)
   Genes: WP_010099908.1 or WP_010106184.1 or (WP_010099906.1 and WP_010099908.1)

9. Valine transaminase, EC 2.6.1.6
   2-Oxoglutarate + L-Valine ⇌ 3-Methyl-2-oxobutanoate + L-Glutamate  (cytosol)
   Genes: WP_010101170.1

10. Isoleucine transaminase, EC 2.6.1.42
   2-Oxoglutarate + L-Isoleucine ⇌ (S)-3-Methyl-2-oxopentanoate + L-Glutamate  (cytosol)
   Genes: WP_010101170.1

11. Leucine transaminase (irreversible), EC 2.6.1.67
   4-Methyl-2-oxopentanoate + L-Glutamate → 2-Oxoglutarate + L-Leucine  (cytosol)
   Genes: WP_010101170.1

12. 3-isopropylmalate dehydrogenase, EC 1.1.1.85
   3-Carboxy-2-hydroxy-4-methylpentanoate + NAD+ → 3-Carboxy-4-methyl-2-oxopentanoate + H+ + NADH  (cytosol)
   Genes: WP_010099904.1

13. 2-Oxo-4-methyl-3-carboxypentanoate decarboxylation, EC 1.1.1.85
   3-Carboxy-4-methyl-2-oxopentanoate + H+ → 4-Methyl-2-oxopentanoate + CO2  (cytosol)
   Genes: none (spontaneous)

14. 3-isopropylmalate dehydratase, EC 4.2.1.33
   3-Carboxy-2-hydroxy-4-methylpentanoate ⇌ 2-Isopropylmaleate + H2O  (cytosol)
   Genes: WP_010099908.1 or WP_010106184.1 or (WP_010099906.1 and WP_010099908.1)

15. L-threonine deaminase, EC 4.3.1.19
   L-Threonine → 2-Oxobutanoate + Ammonium  (cytosol)
   Genes: WP_010103070.1 or WP_010103303.1 or WP_029554588.1

16. 2-aceto-2-hydroxybutanoate synthase, EC 2.2.1.6
   2-Oxobutanoate + H+ + Pyruvate → (S)-2-Aceto-2-hydroxybutanoate + CO2  (cytosol)
   Genes: WP_010099703.1 and WP_010099704.1

17. Ketol-acid reductoisomerase (2-Acetolactate), EC 1.1.1.86
   (S)-2-Aceto-2-hydroxybutanoate + H+ + NADPH ⇌ (R)-2,3-Dihydroxy-3-methylpentanoate + NADP+  (cytosol)
   Genes: WP_010099702.1

18. Dihydroxy-acid dehydratase (2,3-dihydroxy-3-methylpentanoate), EC 4.2.1.9
   (R)-2,3-Dihydroxy-3-methylpentanoate → (S)-3-Methyl-2-oxopentanoate + H2O  (cytosol)
   Genes: WP_010100800.1 or WP_010100810.1 or WP_010104700.1 or WP_010110126.1 or WP_010110289.1

Genes: WP_010105038.1, WP_010099703.1, WP_010099704.1, WP_010101018.1, WP_010102699.1, WP_010100800.1, WP_010100810.1, WP_010104700.1, WP_010110126.1, WP_010110289.1, WP_010102703.1, WP_010107987.1, WP_010101170.1, WP_010099904.1, WP_010099908.1, WP_010106184.1, WP_010099906.1, WP_010100749.1, WP_010101554.1, WP_010099702.1, WP_010103070.1, WP_010103303.1, WP_029554588.1

Subsystem: Valine, leucine, and isoleucine metabolism